A KEGG organism pathway
Organism: Arcobacter nitrofigilis (Prokaryotes > Bacteria > Campylobacterota > Arcobacter)
Projected from a reference pathway through KEGG orthologs, so not all of it need apply to this organism.

## Reactions
- Anthraniloyl-CoA => 2-Methylquinolin-4-ol. Anthraniloyl-CoA + 2 Malonyl-CoA <=> 2-Methylquinolin-4-ol + 3 CO2 + 3 CoA (R12049, EC 2.3.1.-). Catalysed by acyl carrier protein: Arnit_0496, Arnit_2315, Arnit_2327.
- Phosphoenolpyruvate <=> 3-Phosphonopyruvate (R00661, EC 5.4.2.9). Catalysed by phosphoenolpyruvate phosphomutase / 2-hydroxyethylphosphonate cytidylyltransferase: Arnit_2943.
- 3-Phosphonopyruvate => Phosphonoacetaldehyde. 3-Phosphonopyruvate <=> Phosphonoacetaldehyde + CO2 (R04053, EC 4.1.1.82). Catalysed by phosphonopyruvate decarboxylase: Arnit_2942.
- 2-Hydroxyethylphosphonate => Cytidine 5'-{[hydroxy(2-hydroxyethyl)phosphonoyl]phosphate}. 2-Hydroxyethylphosphonate + CTP <=> Cytidine 5'-{[hydroxy(2-hydroxyethyl)phosphonoyl]phosphate} + Diphosphate (R12498, EC 2.7.7.104). Catalysed by phosphoenolpyruvate phosphomutase / 2-hydroxyethylphosphonate cytidylyltransferase: Arnit_2943.

Name of this pathway: Biosynthesis of various antibiotics - Arcobacter nitrofigilis
KEGG pathway ant00998
Class: Metabolism > Biosynthesis of other secondary metabolites
